Phosphate and sulfur in Novibacillus thermophilus SG 1
Subsystem of EMBL GEMs Novibacillus thermophilus SG 1, a genome-scale metabolic model of Novibacillus thermophilus SG 1. It holds 7 reactions and 1 gene.
The model file names no subsystems; reactions are grouped by the subsystem or pathway that their identifiers have in BiGG, VMH, KEGG or MetaCyc, so a group may be only a fragment of its pathway.

1. FMN dependent monooxygenase  ethanesulfonate (FDMO1)
   O2 + Ethanesulfonate + Flavin mononucleotide reduced -> Acetaldehyde + FMN + H+ + H2O + Sulfite  (cytosol)
   Genes: WP_077720577.1

2. FmnRD dependent monooxygenase  methanesulfonate (FDMO_1)
   Methanesulfonate + O2 + Flavin mononucleotide reduced -> Formaldehyde + FMN + H+ + H2O + Sulfite  (cytosol)
   Genes: WP_077720577.1

3. FMN dependent monooxygenase  butanesulfonate (FDMO2_1)
   O2 + Butanesulfonate + Flavin mononucleotide reduced -> Butanal + FMN + H+ + H2O + Sulfite  (cytosol)
   Genes: WP_077720577.1

4. FMN dependent monooxygenase  hexanesulfonate (FDMO3_1)
   O2 + Flavin mononucleotide reduced + Hexanesulfonate -> FMN + H+ + H2O + Sulfite + Hexanal  (cytosol)
   Genes: WP_077720577.1

5. FMN dependent monooxygenase  taurine (FDMO4_1)
   O2 + Taurine + Flavin mononucleotide reduced -> FMN + H+ + H2O + Sulfite + Aminoacetaldehyde  (cytosol)
   Genes: WP_077720577.1

6. FMN dependent monooxygenase  sulfoacetate (FDMO5_1)
   O2 + Flavin mononucleotide reduced + Sulfoacetate -> FMN + Glyoxylate + H+ + H2O + Sulfite  (cytosol)
   Genes: WP_077720577.1

7. FMN dependent monooxygenase  isethionate (FDMO6_1)
   O2 + Flavin mononucleotide reduced + Isethionate -> FMN + Glycolaldehyde + H+ + H2O + Sulfite  (cytosol)
   Genes: WP_077720577.1